MapMan bin: Redox homeostasis > tocopherol biosynthesis > tyrosine aminotransferase
Species: Musa acuminata
Database: MapMan bin assignment (PLAZA 5.0)
Identifier: 10.6.1
Parent bin: Redox homeostasis > tocopherol biosynthesis

Genes assigned to this bin (1):
- Ma09_g29570
